Nitrogen metabolism - Microbacterium wangchenii
KEGG pathway mwa00910
Organism: Microbacterium wangchenii (Prokaryotes > Bacteria > Actinomycetota > Microbacterium)
Projected from a reference pathway through KEGG orthologs, so not all of it need apply to this organism.
Class: Metabolism > Energy metabolism

[Dissimilatory nitrate reduction, nitrate => ammonia (module M00530, partly present)]
Step 1: Nitrate => Nitrite. Nitrite + Acceptor + H2O <=> Nitrate + Reduced acceptor (R00798, EC 1.7.99.-). Catalysed by nitrate reductase / nitrite oxidoreductase, alpha subunit: E4K62_09115; nitrate reductase / nitrite oxidoreductase, beta subunit: narH (E4K62_09120); nitrate reductase gamma subunit: narI (E4K62_09130). Alternatively: Nitrate + Hydroquinone <=> Nitrite + Quinone + H2O (R09497, EC 1.7.5.1). Catalysed by nitrate reductase / nitrite oxidoreductase, alpha subunit: E4K62_09115; nitrate reductase / nitrite oxidoreductase, beta subunit: narH; nitrate reductase gamma subunit: narI.
Step 2: Nitrite => Ammonia. Reaction R00787 or R05712. No gene is listed for this step.

[Further reactions]
* Ammonia => L-Glutamine. ATP + L-Glutamate + Ammonia <=> ADP + Orthophosphate + L-Glutamine (R00253, EC 6.3.1.2). Catalysed by glutamine synthetase: glnA (E4K62_09085), E4K62_09200.
* L-Glutamate <=> Ammonia. L-Glutamate + NADP+ + H2O <=> 2-Oxoglutarate + Ammonia + NADPH + H+ (R00248, EC 1.4.1.13, 1.4.1.4). Catalysed by glutamate dehydrogenase (NADP+): E4K62_08060; glutamate synthase (NADPH) large chain: gltB (E4K62_08505); glutamate synthase (NADPH) small chain: E4K62_08500.
* L-Glutamine => L-Glutamate. 2 L-Glutamate + NADP+ <=> L-Glutamine + 2-Oxoglutarate + NADPH + H+ (R00114, EC 1.4.1.13). Catalysed by glutamate synthase (NADPH) large chain: gltB; glutamate synthase (NADPH) small chain: E4K62_08500.
* CO2 => HCO3-. HCO3- + H+ <=> CO2 + H2O (R10092, EC 4.2.1.1). Catalysed by carbonic anhydrase: E4K62_11970.
* 2-Nitropropane => Nitrite. Ethylnitronate + Oxygen + Reduced FMN <=> Acetaldehyde + Nitrite + FMN + H2O (R00025, EC 1.13.12.16). Catalysed by nitronate monooxygenase: E4K62_10435.
* Nitrile => Ammonia. Nitrile + 2 H2O <=> Carboxylate + Ammonia (R00540, EC 3.5.5.1). Catalysed by nitrilase: E4K62_06530.

[Other genes on the map]
* E4K62_09135: NarK/NasA family nitrate transporter [K02575]
